Removal of superoxide radicals

Organism: Salvia hispanica
Source: Plant Reactome R-SHI-1119403

Inferred computationally, by protein orthology, from the curated rice pathway; names of forms and residue numbers follow that pathway's proteins.

Part of: Reactive oxygen species (ROS) homeostasis

Steps, following the curated links (steps without a link are placed after those that make their inputs):

Step 1: Superoxide dismutase cytosol
H+ + O2.- => O2 + H2O2
Takes place in: cytosol
Enzyme or catalyst: g29284, superoxide dismutase copper chaperone activity
Where:
  O2.- = superoxide
Followed by: step 2

Step 2: Catalase cytosol
2 H2O2 => H2O + O2
Takes place in: cytosol
Enzyme or catalyst: catalase cytosol
Where:
  catalase cytosol = any of Homologues of OsAPx1 - Cytosolic Ascorbate Peroxidase encoding gene 1-8 (LOC_OS03G17690.1), g44098
  Homologues of OsAPx1 - Cytosolic Ascorbate Peroxidase encoding gene 1-8 (LOC_OS03G17690.1) = any of g12258, g7810

Step 3: Superoxide dismutase mt
H+ + O2.- => O2 + H2O2
Takes place in: mitochondrial matrix
Enzyme or catalyst: Homologues of superoxide dismutase [mitochondrion]
Where:
  Homologues of superoxide dismutase = any of g47288, g24064
Follows, from another pathway: RBOHs generate superoxide from oxygen during respiration in the mitochondria (in Generation of superoxide radicals)

Step 4: Superoxide dismutase plastid
2 H+ [plastid stroma] + O2.- [plastid stroma] => H2O2 [plastid stroma] + O2 [plastid]
Enzyme or catalyst: SOD/SODCC [plastid], superoxide dismutase activity (EC 1.15.1.1)
Where:
  SOD/SODCC = any of g15698, g11728
Follows, from another pathway: RBOH generate superoxide from oxygen in plastid (in Generation of superoxide radicals)
Leads on, in another pathway, to: Removal of superoxide radicals

Genes (8): g11728, g12258, g15698, g24064, g29284, g44098, g47288, g7810